Riboflavin metabolism - Oculina patagonica
KEGG pathway opg00740
Organism: Oculina patagonica
Genes are placed on KEGG's reference pathway by orthology. The organism may not use every step.
Only part of this genome's gene assignments is listed here.
Class: Metabolism > Metabolism of cofactors and vitamins

Reactions
* FMN => Riboflavin. FMN + H2O <=> Riboflavin + Orthophosphate (R00548, EC 3.1.3.2). Catalysed by tartrate-resistant acid phosphatase type 5: LOC144651782 (144651782).
* FAD => FMN. FAD + H2O <=> AMP + FMN (R00160, EC 3.6.1.9). Catalysed by ectonucleotide pyrophosphatase/phosphodiesterase family member 1/3: LOC144639160 (144639160).
